MapMan bin: RNA biosynthesis > transcriptional regulation > NF-Y transcription factor complex
Species: Zea mays
Database: MapMan bin assignment (PLAZA 5.0)
Identifier: 15.5.49
Parent bin: RNA biosynthesis > transcriptional regulation
Child terms with annotated genes: RNA biosynthesis > transcriptional regulation > NF-Y transcription factor complex > component NF-YA (14); RNA biosynthesis > transcriptional regulation > NF-Y transcription factor complex > component NF-YB (19); RNA biosynthesis > transcriptional regulation > NF-Y transcription factor complex > component NF-YC (11)

RNA biosynthesis > transcriptional regulation > NF-Y transcription factor complex > component NF-YA (14):
LOC100191652 LOC100193094 LOC100194182 LOC100194365 LOC100280919 LOC100282696 LOC100282719 LOC100283565 LOC100284408 LOC100284857 LOC100383246 LOC103644713 Zm00001eb216950 Zm00001eb430980

RNA biosynthesis > transcriptional regulation > NF-Y transcription factor complex > component NF-YB (19):
- LOC100273424 (CAAT box binding protein 1)
- LOC100281247 (uncharacterized LOC100281247)
- LOC100281337 (uncharacterized LOC100281337)
- LOC100285917 (uncharacterized LOC100285917)
- LOC100304371 (uncharacterized LOC100304371)
- LOC103627669 (nuclear transcription factor Y subunit B-1)
- LOC103640034 (nuclear transcription factor Y subunit B-4)
- LOC103647828 (nuclear transcription factor Y subunit B-10)
- LOC103648324 (nuclear transcription factor Y subunit B-4-like)
- LOC103650792 (nuclear transcription factor Y subunit B-1)
- LOC103653048 (nuclear transcription factor Y subunit B-11)
- LOC103654015 (nuclear transcription factor Y subunit B-2)
- LOC109941795 (nuclear transcription factor Y subunit B-4)
- LOC109942015 (nuclear transcription factor Y subunit B pseudogene)
- LOC542390 (CAAT-box DNA binding protein subunit B (NF-YB))
- LOC542498 (leafy cotyledon)
- Zm00001eb025330
- Zm00001eb125090
- Zm00001eb142040

RNA biosynthesis > transcriptional regulation > NF-Y transcription factor complex > component NF-YC (11):
LOC100283252 LOC100281601 LOC100285814 LOC100277570 LOC100281874 Zm00001eb434020 Zm00001eb365480 LOC103647526 LOC100282924 LOC100273685 LOC100217109
